Organism: Brassica napus
Source: MapMan bin assignment (PLAZA 5.0)

Heavy chain (8):
A03p35660, A05p40210, C05p59290, C05p56960, A03p36910, A05p38150, C03p43310, C03p44710

Light chain (13):
A09p58730 A07p00010 C08p42030 C04p07420 C04p67750 A04p07420 C04p41070 A03p22500 C03p26650 C09p65730 A10p26580 A05p06410 A04p30120

MapMan bin: Vesicle trafficking > post-Golgi trafficking > clathrin coated vesicle (CCV) machinery > clathrin triskelion structure
Identifier: 22.3.1.1
Parent bin: Vesicle trafficking > post-Golgi trafficking > clathrin coated vesicle (CCV) machinery
Child terms with annotated genes: Vesicle trafficking > post-Golgi trafficking > clathrin coated vesicle (CCV) machinery > clathrin triskelion structure > heavy chain (8); Vesicle trafficking > post-Golgi trafficking > clathrin coated vesicle (CCV) machinery > clathrin triskelion structure > light chain (13)
